A KEGG organism pathway
Organism: Eurytemora carolleeae (Eukaryotes > Animals > other Arthropods > Crustaceans)
Projected from a reference pathway through KEGG orthologs, so not all of it need apply to this organism.

## Genes
111709898: 5S ribosomal RNA [K01981]
111716661: 5.8S ribosomal RNA [K01986]
sta (111708907): 40S ribosomal protein SA [K02998]
RpS2 (111711560): 40S ribosomal protein S2 [K02981]
111705153: 40S ribosomal protein S3-A [K02985]
111717458: 40S ribosomal protein S3-A [K02985]
RpS3A (111706141): 40S ribosomal protein S3a [K02984]
RpS4 (111716709): 40S ribosomal protein S4 [K02987]
111710056: 40S ribosomal protein S5 [K02989]
RpS6 (111715969): 40S ribosomal protein S6 [K02991]
RpS7 (111706917): 40S ribosomal protein S7 [K02993]
RpS8 (111695598): 40S ribosomal protein S8-like [K02995]
RpS9 (111703602): 40S ribosomal protein S9 [K02997]
111711401: 40S ribosomal protein S10-like isoform X1 [K02947]
RpS11 (111695198): 40S ribosomal protein S11-like [K02949]
111695225: 40S ribosomal protein S12 [K02951]
111702339: 40S ribosomal protein S12 [K02951]
RpS13 (111695078): 40S ribosomal protein S13 [K02953]
111710441: 40S ribosomal protein S14a [K02955]
111713629: 40S ribosomal protein S14a-like [K02955]
RpS15 (111695199): 40S ribosomal protein S15 [K02958]
111699180: 40S ribosomal protein S15Aa [K02957]
RpS16 (111703300): 40S ribosomal protein S16-like [K02960]
RpS17 (111697297): 40S ribosomal protein S17 [K02962]
RpS18 (111699110): 40S ribosomal protein S18 [K02964]
111699179: 40S ribosomal protein S19 [K02966]
RpS20 (111706532): 40S ribosomal protein S20 [K02969]
111703791: 40S ribosomal protein S21 [K02971]
111713280: 40S ribosomal protein S21 [K02971]
RpS23 (111698490): 40S ribosomal protein S23 [K02973]
RpS24 (111709026): 40S ribosomal protein S24 isoform X1 [K02974]
RpS25 (111716710): 40S ribosomal protein S25 [K02975]
RpS26 (111706048): 40S ribosomal protein S26-like [K02976]
RpS27 (111706534): 40S ribosomal protein S27 [K02978]
111696474: ubiquitin-40S ribosomal protein S27a [K02977]
111716151: ubiquitin-40S ribosomal protein S27a [K02977]
RpS30 (111700054): ubiquitin-like protein FUBI [K02983]
Rack1 (111710865): LOW QUALITY PROTEIN: guanine nucleotide-binding protein subunit beta-like protein [K14753]
mRpS2 (111703968): 28S ribosomal protein S2, mitochondrial [K02967]
mRpS5 (111708388): putative 28S ribosomal protein S5, mitochondrial [K02988]
mRpS6 (111702528): probable 28S ribosomal protein S6, mitochondrial [K02990]
mRpS7 (111711339): 28S ribosomal protein S7, mitochondrial-like [K02992]
mRpS9 (111708622): 28S ribosomal protein S9, mitochondrial-like [K02996]
mRpS10 (111716804): 28S ribosomal protein S10, mitochondrial [K02946]
mRpS11 (111701644): 28S ribosomal protein S11, mitochondrial [K02948]
111715575: 40S ribosomal protein S12, mitochondrial [K02950]
mRpS14 (111711385): 28S ribosomal protein S14, mitochondrial [K02954]
bonsai (111709997): 28S ribosomal protein S15, mitochondrial [K02956]
mRpS16 (111704976): probable 28S ribosomal protein S16, mitochondrial [K02959]
mRpS17 (111707989): uncharacterized protein LOC111707989 [K02961]
mRpS18C (111703639): 28S ribosomal protein S18c, mitochondrial [K02963]
mRpS21 (111708502): 28S ribosomal protein S21, mitochondrial [K02970]
mRpS18B (111698715): 28S ribosomal protein S18b, mitochondrial [K16174]
mRpS22 (111715618): 28S ribosomal protein S22, mitochondrial [K17401]
mRpS23 (111694872): probable 28S ribosomal protein S23, mitochondrial [K17402]
mRpS24 (111696742): 28S ribosomal protein S24, mitochondrial-like [K17403]
mRpS25 (111707275): probable 28S ribosomal protein S25, mitochondrial [K17404]
111712453: probable 28S ribosomal protein S26, mitochondrial [K17405]
111713584: uncharacterized protein LOC111713584 [K17406]
mRpS28 (111709801): 28S ribosomal protein S28, mitochondrial [K17407]
mRpS29 (111705452): 28S ribosomal protein S29, mitochondrial [K17408]
mRpS30 (111705675): 39S ribosomal protein S30, mitochondrial [K17409]
mRpS31 (111710773): 28S ribosomal protein S31, mitochondrial-like [K17410]
mRpS33 (111699273): 28S ribosomal protein S33, mitochondrial [K17411]
mRpS34 (111702785): uncharacterized protein LOC111702785 [K17412]
mRpS35 (111714748): 28S ribosomal protein S35, mitochondrial [K17413]
111700763: uncharacterized protein LOC111700763 [K17414]
111699060: 60S ribosomal protein L3 [K02925]
111706130: 60S ribosomal protein L3 [K02925]
111705769: 60S ribosomal protein L4 [K02930]
111716115: 60S ribosomal protein L4-A [K02930]
RpL5 (111695292): 60S ribosomal protein L5 [K02932]
RpL6 (111706335): 60S ribosomal protein L6 [K02934]
RpL7 (111697263): 60S ribosomal protein L7-like [K02937]
111702056: 60S ribosomal protein L7a [K02936]
RpL7A (111717115): 60S ribosomal protein L7a [K02936]
RpL8 (111705143): 60S ribosomal protein L8 [K02938]
RpL9 (111701656): 60S ribosomal protein L9 [K02940]
RpL10 (111695753): 60S ribosomal protein L10 [K02866]
111695833: 60S ribosomal protein L10a [K02865]
111712653: 60S ribosomal protein L10a [K02865]
RpL11 (111697296): 60S ribosomal protein L11 [K02868]
111698353: 60S ribosomal protein L12-1 [K02870]
RpL12 (111715475): 60S ribosomal protein L12 [K02870]
RpL13 (111707892): 60S ribosomal protein L13 [K02873]
RpL13A (111705154): 60S ribosomal protein L13a [K02872]
RpL14 (111698491): 60S ribosomal protein L14 [K02875]
RpL15 (111710623): 60S ribosomal protein L15 [K02877]
111700053: 60S ribosomal protein L17 [K02880]
111717273: 60S ribosomal protein L17 [K02880]
111717744: 60S ribosomal protein L17 [K02880]
111704476: 60S ribosomal protein L18 [K02883]
RpL18 (111710098): 60S ribosomal protein L18 [K02883]
111698460: 60S ribosomal protein L18a [K02882]
111712259: 60S ribosomal protein L18a-like [K02882]
RpL19 (111700472): 60S ribosomal protein L19 [K02885]
RpL21 (111698085): 60S ribosomal protein L21 [K02889]
111710613: 60S ribosomal protein L23 [K02894]
111711368: 60S ribosomal protein L23 [K02894]
RpL23A (111699662): 60S ribosomal protein L23a [K02893]
RpL24 (111695077): 60S ribosomal protein L24-like [K02896]
RpL24-like (111697534): probable ribosome biogenesis protein RLP24 [K02896]
RpL26 (111695752): 60S ribosomal protein L26 [K02898]
RpL27 (111695600): 60S ribosomal protein L27-like [K02901]
111704112: 60S ribosomal protein L27a [K02900]
111715658: 60S ribosomal protein L27a [K02900]
RpL28 (111700078): 60S ribosomal protein L28 [K02903]
111697264: 60S ribosomal protein L30-like [K02908]
111714324: 60S ribosomal protein L30 [K02908]
RpL31 (111697581): 60S ribosomal protein L31 [K02910]
111706366: 60S ribosomal protein L31 [K02910]
RpL32 (111699111): 60S ribosomal protein L32 [K02912]
111708900: 60S ribosomal protein L34-like [K02915]
RpL35 (111710099): 60S ribosomal protein L35 [K02918]
RpL35A (111698086): 60S ribosomal protein L35a [K02917]
RpL36 (111700899): 60S ribosomal protein L36 [K02920]
RpL37a (111695601): probable 60S ribosomal protein L37-A [K02922]
RpL37A (111706533): 60S ribosomal protein L37a [K02921]
RpL40 (111699875): ubiquitin-60S ribosomal protein L40 [K02927]
111700228: 60S ribosomal protein L44 [K02929]
111706139: 60S ribosomal protein L44 [K02929]
RpLP0 (111701502): 60S acidic ribosomal protein P0 [K02941]
RpLP1 (111699113): 60S acidic ribosomal protein P1 [K02942]
111701503: 60S acidic ribosomal protein P2 [K02943]
111710024: 60S acidic ribosomal protein P2 [K02943]
mRpL1 (111694891): uncharacterized protein LOC111694891 [K02863]
mRpL2 (111700777): LOW QUALITY PROTEIN: 39S ribosomal protein L2, mitochondrial-like [K02886]
mRpL3 (111708006): 39S ribosomal protein L3, mitochondrial [K02906]
mRpL4 (111703677): 39S ribosomal protein L4, mitochondrial [K02926]
mRpL9 (111698470): 39S ribosomal protein L9, mitochondrial [K02939]
mRpL10 (111695780): uncharacterized protein LOC111695780 [K02864]
mRpL11 (111705711): 39S ribosomal protein L11, mitochondrial-like [K02867]
mRpL13 (111703760): 39S ribosomal protein L13, mitochondrial [K02871]
mRpL14 (111704502): 39S ribosomal protein L14, mitochondrial [K02874]
mRpL15 (111705232): 39S ribosomal protein L15, mitochondrial [K02876]
mRpL17 (111708501): 39S ribosomal protein L17, mitochondrial [K02879]
mRpL18 (111717171): 39S ribosomal protein L18, mitochondrial [K02881]
mRpL19 (111707009): 39S ribosomal protein L19, mitochondrial [K02884]
mRpL20 (111704584): uncharacterized protein LOC111704584 [K02887]
mRpL21 (111701814): 39S ribosomal protein L21, mitochondrial [K02888]
mRpL22 (111715571): 39S ribosomal protein L22, mitochondrial [K02890]
mRpL23 (111709402): 39S ribosomal protein L23, mitochondrial-like [K02892]
mRpL24 (111698078): probable 39S ribosomal protein L24, mitochondrial [K02895]
mRpL27 (111717878): uncharacterized protein LOC111717878 [K02899]
mRpL28 (111694976): 39S ribosomal protein L28, mitochondrial [K02902]
mRpL32 (111709287): 39S ribosomal protein L32, mitochondrial [K02911]
mRpL33 (111703294): 39S ribosomal protein L33, mitochondrial-like [K02913]
mRpL35 (111707354): uncharacterized protein LOC111707354 [K02916]
111709401: uncharacterized protein LOC111709401 [K17418]
111695308: 39S ribosomal protein L38, mitochondrial isoform X1 [K17419]
mRpL39 (111697691): 39S ribosomal protein L39, mitochondrial [K17420]
mRpL40 (111708793): 39S ribosomal protein L40, mitochondrial [K17421]
mRpL41 (111697713): 39S ribosomal protein L41, mitochondrial [K17422]
mRpL42 (111707093): 39S ribosomal protein L42, mitochondrial [K17423]
mRpL43 (111714785): 39S ribosomal protein L43, mitochondrial [K17424]
mRpL44 (111717825): 39S ribosomal protein L44, mitochondrial [K17425; EC 3.1.26.-]
mRpL45 (111698972): probable 39S ribosomal protein L45, mitochondrial [K17426]
mRpL46 (111703282): 39S ribosomal protein L46, mitochondrial [K17427]
mRpL47 (111704983): 39S ribosomal protein L47, mitochondrial [K17428]
mRpL48 (111712142): uncharacterized protein LOC111712142 [K17429]
mRpL50 (111694977): uncharacterized protein LOC111694977 [K17431]
mRpL51 (111709864): 39S ribosomal protein L51, mitochondrial [K17432]
mRpL52 (111700819): 39S ribosomal protein L52, mitochondrial [K17433]
mRpL53 (111718364): uncharacterized protein LOC111718364 [K17434]
mRpL54 (111702139): 39S ribosomal protein L54, mitochondrial [K17435]
mRpL55 (111718429): 39S ribosomal protein L55, mitochondrial [K17436]

This pathway is Ribosome - Eurytemora carolleeae.
KEGG pathway eaf03010
Class: Genetic Information Processing > Translation
